Organism: Daucus carota
Source: MapMan bin assignment (PLAZA 5.0)

Genes assigned to this bin (2):
- DCAR_015650
- DCAR_025194

MapMan bin: Redox homeostasis > ascorbate-based redox regulation > ascorbate metabolism > ascorbate transporter
Identifier: 10.5.6.3
Parent bin: Redox homeostasis > ascorbate-based redox regulation > ascorbate metabolism
